# Peroxisome - Paracoccus fistulariae
KEGG pathway pfis04146
Organism: Paracoccus fistulariae (Prokaryotes > Bacteria > Alphaproteobacteria > Paracoccus)
The steps and any description are KEGG's general ones. This genome's genes are matched to them by orthology.
Only part of this genome's gene assignments is listed here.
Class: Cellular Processes > Transport and catabolism

[Genes]
- JHX87_04035: aminotransferase class V-fold PLP-dependent enzyme [K00830; EC 2.6.1.44, 2.6.1.45, 2.6.1.51]
- JHX87_09555: alanine--glyoxylate aminotransferase family protein [K00830; EC 2.6.1.44, 2.6.1.45, 2.6.1.51]
- JHX87_10220: AMP-binding protein [K01897; EC 6.2.1.3]
- nudC (JHX87_15170): NAD+ diphosphatase [K03426; EC 3.6.1.22]
- JHX87_05970: superoxide dismutase family protein [K04565; EC 1.15.1.1]
